Protein sumoylation in Clohesyomyces aquaticus

Class: Protein modification. Proteins placed by automatic annotation (unreviewed entries).

Other members. Genes: BCR34DRAFT_626867 (A0A1Y1Z5I7), BCR34DRAFT_480933 (A0A1Y1ZTF0), BCR34DRAFT_621842 (A0A1Y2A596)
